Phospholipid metabolism in Pollutimonas thiosulfatoxidans

Class: Lipid metabolism. Proteins placed by automatic annotation (unreviewed entries).

Member: acyl phosphate:glycerol-3-phosphate acyltransferase (EC 2.3.1.275). Genes: plsY (CKA81_06425, A0A410GB47)
  an acyl phosphate + sn-glycerol 3-phosphate = a 1-acyl-sn-glycero-3-phosphate + phosphate [RHEA:34075]
Member: phosphate acyltransferase (EC 2.3.1.274). Genes: plsX (CKA81_02335, A0A410G917)
  a fatty acyl-[ACP] + phosphate = an acyl phosphate + holo-[ACP] [RHEA:42292]
